Hopanoid biosynthesis in Actinopolyspora lacussalsi subsp. righensis

Class: Secondary metabolite biosynthesis. Proteins placed by automatic annotation (unreviewed entries).

Other members. Genes: SAMN04487904_11191 (A0A1I7BII1)
